Fatty acids biosynthesis in Pseudoxanthomonas spadix BD-a59

Genome GCF_000233915.3 (Gammaproteobacteria); 13 of 15 orthologous groups present.

- AccA, Acetyl-CoA carboxylase alpha subunit (COG0825; EC 6.4.1.2): DSC_RS09620 (WP_014160975.1, 319 aa)
  hydrogencarbonate + acetyl-CoA + ATP = malonyl-CoA + ADP + phosphate + H(+)
- AccB, Biotin carboxyl carrier protein (COG0511): DSC_RS13010 (WP_014161645.1, 169 aa)
- AccC, Biotin carboxylase (COG0439; EC 6.3.4.14): DSC_RS13015 (WP_014161646.1, 455 aa)
  N(6)-biotinyl-L-lysyl-[protein] + hydrogencarbonate + ATP = N(6)-carboxybiotinyl-L-lysyl-[protein] + ADP + phosphate + H(+)
- FabD, Malonyl CoA-acyl carrier protein transacylase (COG0331; EC 2.3.1.39): DSC_RS10490 (WP_014161146.1, 315 aa)
  holo-[ACP] + malonyl-CoA = malonyl-[ACP] + CoA
- FabH, 3-oxoacyl-[acyl-carrier-protein] synthase III (COG0332; EC 2.3.1.41;EC 2.3.1.180): DSC_RS10495 (WP_014161147.1, 331 aa), DSC_RS14285 (WP_014161909.1, 338 aa)
  a fatty acyl-[ACP] + malonyl-[ACP] + H(+) = a 3-oxoacyl-[ACP] + holo-[ACP] + CO2; malonyl-[ACP] + acetyl-CoA + H(+) = 3-oxobutanoyl-[ACP] + CO2 + CoA
- FabG, 3-oxoacyl-[acyl-carrier-protein] reductase (COG1028; EC 1.1.1.100): DSC_RS03490 (WP_014159746.1, 258 aa), DSC_RS04715 (WP_014159992.1, 261 aa), DSC_RS07055 (WP_014160460.1, 245 aa), DSC_RS07230 (WP_014160499.1, 248 aa), DSC_RS07245 (WP_014160502.1, 250 aa), DSC_RS07355 (WP_014160523.1, 262 aa), DSC_RS07470 (WP_014160546.1, 300 aa), DSC_RS07895 (WP_014160630.1, 244 aa), DSC_RS08215 (WP_014160694.1, 277 aa), DSC_RS08620 (WP_014160777.1, 256 aa), DSC_RS10485 (WP_043291249.1, 249 aa), DSC_RS10840 (WP_014161214.1, 270 aa), DSC_RS12545 (WP_014161544.1, 272 aa), DSC_RS12755 (WP_014161590.1, 288 aa), DSC_RS13040 (WP_202944884.1, 228 aa), DSC_RS13085 (WP_014161661.1, 264 aa), DSC_RS13745 (WP_014161799.1, 255 aa), DSC_RS13775 (WP_014161805.1, 266 aa), DSC_RS14910 (WP_014162037.1, 246 aa), DSC_RS14995 (WP_043290767.1, 248 aa), DSC_RS16915 (WP_014161607.1, 259 aa)
  a (3R)-hydroxyacyl-[ACP] + NADP(+) = a 3-oxoacyl-[ACP] + NADPH + H(+)
- FabA, 3-hydroxymyristoyl/3-hydroxydecanoyl-[acyl carrier protein] dehydratase (COG0764; EC 4.2.1.59): DSC_RS09595 (WP_014160970.1, 152 aa), DSC_RS15020 (WP_014162059.1, 97 aa)
  a (3R)-hydroxyacyl-[ACP] = a (2E)-enoyl-[ACP] + H2O
- FabB, 3-oxoacyl-[acyl-carrier-protein] synthase (COG0304; EC 2.3.1.41): DSC_RS10475 (WP_014161143.1, 412 aa), DSC_RS14975 (WP_014162050.1, 396 aa)
  a fatty acyl-[ACP] + malonyl-[ACP] + H(+) = a 3-oxoacyl-[ACP] + holo-[ACP] + CO2
- PaaJ, Acetyl-CoA acetyltransferase (COG0183; EC 2.3.1.9): DSC_RS01035 (WP_043290281.1, 426 aa), DSC_RS08575 (WP_014160768.1, 391 aa), DSC_RS09175 (WP_014160886.1, 402 aa), DSC_RS12820 (WP_014161604.1, 393 aa)
  2 acetyl-CoA = acetoacetyl-CoA + CoA
- FadB, 3-hydroxyacyl-CoA dehydrogenase (COG1250; EC 1.1.1.35): DSC_RS09170 (WP_014160885.1, 799 aa), DSC_RS10445 (WP_014161136.1, 693 aa)
  a (3S)-3-hydroxyacyl-CoA + NAD(+) = a 3-oxoacyl-CoA + NADH + H(+)
- CaiD, Enoyl-CoA hydratase/carnithine racemase (COG1024; EC 4.2.1.17;EC 4.2.1.149): DSC_RS01135 (WP_014159269.1, 259 aa), DSC_RS03515 (WP_014159751.1, 264 aa), DSC_RS03520 (WP_014159752.1, 382 aa), DSC_RS08350 (WP_014160722.1, 290 aa), DSC_RS09170 (WP_014160885.1, 799 aa), DSC_RS09730 (WP_014160996.1, 257 aa), DSC_RS09750 (WP_043290518.1, 260 aa), DSC_RS10445 (WP_014161136.1, 693 aa)
  (1) a 4-saturated-(3S)-3-hydroxyacyl-CoA = a (3E)-enoyl-CoA + H2O. (2) a (3S)-3-hydroxyacyl-CoA = a (2E)-enoyl-CoA + H2O; (R)-carnitinyl-CoA = crotonobetainyl-CoA + H2O
- CaiA, Acyl-CoA dehydrogenase (COG1960; EC 1.3.99.-): DSC_RS01145 (WP_014159271.1, 387 aa), DSC_RS03510 (WP_014159750.1, 393 aa), DSC_RS04130 (WP_014159874.1, 824 aa), DSC_RS05190 (WP_014160087.1, 596 aa), DSC_RS06630 (WP_014160375.1, 546 aa), DSC_RS07280 (WP_014160508.1, 382 aa), DSC_RS07920 (WP_014160633.1, 393 aa)
- AcpP, Acyl carrier protein (COG0236): DSC_RS10480 (WP_014161144.1, 79 aa), DSC_RS15035 (WP_014162062.1, 89 aa)
Not found in this genome: AccD (COG0777), FabI (COG0623)
